Tricarboxylic acid cycle in Roseicyclus mahoneyensis

Class: Carbohydrate metabolism. Proteins placed by automatic annotation (unreviewed entries).

Sub-pathway: isocitrate from oxaloacetate
Step 1 of 2: citrate synthase (unknown stereospecificity) (EC 2.3.3.16); citrate (Si)-synthase (EC 2.3.3.1). Genes: C7455_101858 (A0A316GQZ1)
  oxaloacetate + acetyl-CoA + H2O = citrate + CoA + H(+) [RHEA:16845]
Step 2 of 2: aconitate hydratase (EC 4.2.1.3); 2-methylisocitrate dehydratase (EC 4.2.1.99). Genes: C7455_10488 (A0A316GM01)
  citrate = D-threo-isocitrate [RHEA:10336]
  (2S,3R)-3-hydroxybutane-1,2,3-tricarboxylate = 2-methyl-cis-aconitate + H2O [RHEA:17941]

Sub-pathway: succinate from succinyl-CoA (ligase route)
Step 1 of 1: succinate--CoA ligase (ADP-forming) (EC 6.2.1.5); succinate--CoA ligase (GDP-forming) (EC 6.2.1.4). Genes: sucD (C7455_10874, A0A316GH63), sucD (C7455_101342, A0A316GRV5)
  succinate + ATP + CoA = succinyl-CoA + ADP + phosphate [RHEA:17661]
  GTP + succinate + CoA = succinyl-CoA + GDP + phosphate [RHEA:22120]
Step 1 of 1: succinate--CoA ligase (ADP-forming) (EC 6.2.1.5); succinate--CoA ligase (GDP-forming) (EC 6.2.1.4); malate--CoA ligase (EC 6.2.1.9). Genes: sucC (C7455_10876, A0A316GEI5), sucC (C7455_101343, A0A316GMB8)
  succinate + ATP + CoA = succinyl-CoA + ADP + phosphate [RHEA:17661]
  GTP + succinate + CoA = succinyl-CoA + GDP + phosphate [RHEA:22120]
  (S)-malate + ATP + CoA = (S)-malyl-CoA + ADP + phosphate [RHEA:26193]

Sub-pathway: fumarate from succinate (eukaryal route)
Step 1 of 1: succinate dehydrogenase (EC 1.3.5.1). Genes: C7455_10892 (A0A316GEE9), C7455_10888 (A0A316GIU2)
  a quinone + succinate = fumarate + a quinol [RHEA:40523]

Sub-pathway: (S)-malate from fumarate
Step 1 of 1: fumarate hydratase (EC 4.2.1.2). Genes: fumC (C7455_101468, A0A316GQY7)
  (S)-malate = fumarate + H2O [RHEA:12460]

Not placed at a step:
Other members. Genes: C7455_10887 (A0A316GE96)
